Organism: Rattus norvegicus (translated from human by orthology)

Regulation collected from pathway and interaction resources:
A0A8I6AE10 activates [this gene product] [BioGRID, CancerCellMap, HINT, HPRD, Lit-BM-17, NetPath, SPIKE, Wang; PMID 7736578, 9405394, 10500174, 16648845, 20360068, 21186364, 26083744, 26496610, 27120157, 27259151, 27509861, 27522463, 31455778, 32307883, 33789095, 33961781, 35271311, 37735619, 10922056, 12956947, 14657031, 16364912, 17187060, 20733055, 21043528, 22193957, 24100295, 25306918, 27114510, 9356466, 9628895, 17145710]
Cdc20 (Cell division cycle protein 20 homolog) activates [this gene product] [BioGRID, ELM, HINT, HPRD, IntAct, LMPID, SPIKE, Wang; PMID 25156254, 12956947, 17443180, 17443186, 20212161, 20951947, 21300909, 22014574, 22193957, 24781523, 25246557, 27114510, 27120157, 27509861, 27522463, 31455778, 32307883, 35271311, 9734353, 12196507, 14561775, 9637688, 9736712, 16189514]
Fzr1 activates [this gene product] [BioGRID, CancerCellMap, ELM, HINT, HPRD, IntAct, LMPID, NetPath, SPIKE, Wang; PMID 12797865, 23029392, 26963853, 10500174, 12956947, 15916961, 18662541, 21186364, 21241890, 22014574, 26083744, 27259151, 32345958, 33961781, 37735619, 9734353, 9637688]
A6J196 activates [this gene product] [HINT, HPRD, NetPath, Wang; PMID 21241890, 26083744, 27120157, 27259151, 27509861, 27522463, 31455778, 32307883, 33789095, 35271311, 37735619, 10922056, 10500174]
Anapc10 activates [this gene product] [CancerCellMap, ELM, HINT, HPRD, LMPID, NetPath, Wang; PMID 10500174, 11524682, 26083744, 26496610, 27120157, 27259151, 27509861, 27522463, 31455778, 32307883, 33789095, 35271311, 37735619]
Cdk1 (Cyclin-dependent kinase 1) activates [this gene product] [ACSN, HPRD, NetworKIN, PhosphoSite, SIGNOR, Wang, iPTMnet, phosphoELM; PMID 12124778, 15279786, 15917306, 17303408, 17660363, 18590585, 19652693, 7575488, 14657031, 16565220, 17570479, 29084198, 33819340]
Anapc1 activates [this gene product] [CancerCellMap, HINT, NetPath, Wang; PMID 10500174, 20360068, 26083744, 27120157, 27259151, 27509861, 31455778, 32307883, 33789095, 35271311, 35440621, 37735619]
A6KF36 inhibits [this gene product] [HINT, HPRD, IntAct, SPIKE, Wang; PMID 17443180, 17443186, 20212161, 20951947, 21300909, 21772247, 22193957, 26496610, 33961781, 9736712, 16189514]
Bub1b acts on [this gene product] [HINT, HPRD, PhosphoPoint, SPIKE, Wang; PMID 11030144, 20212161, 20951947, 21300909, 22193957, 25246557, 25852190, 32707033, 33961781, 10477750, 16189514]
Fbxo5 inhibits [this gene product] [ACSN, BioGRID, HINT, IntAct, SPIKE; PMID 15279786, 17303408, 17660363, 18590585, 7575488, 21454540, 16921029, 17719540, 18662541, 23708001, 33961781]
A6I2H8 activates [this gene product] [HINT, Wang; PMID 26083744, 27120157, 27259151, 27509861, 27522463, 31455778, 32307883, 33789095, 33961781, 37735619]
A6IJG7 activates [this gene product] [CancerCellMap, HINT, IntAct, NetPath, Wang; PMID 10500174, 12956947, 20360068, 21241890, 25383541, 26083744, 26496610, 32152539, 35271311]
Anapc2 activates [this gene product] [CancerCellMap, HINT, HPRD, NetPath, SPIKE, Wang; PMID 10500174, 16648845, 17443186, 20360068, 26083744, 35271311, 10922056, 17145710]
Anapc5 activates [this gene product] [CancerCellMap, HINT, NetPath, SPIKE, Wang; PMID 10500174, 20360068, 21241890, 33961781, 35271311, 16189514]
Cdc14a inhibits [this gene product] [ACSN, Wang; PMID 15279786, 17303408, 17660363, 18590585, 20144767, 7575488]
Cdc23 activates [this gene product] [CancerCellMap, HINT, NetPath, SPIKE, Wang; PMID 10500174, 16648845, 20360068, 26496610, 35271311, 17145710]
Plk1 activates [this gene product] [ACSN, HPRD, PhosphoNetworks, PhosphoSite, Wang, iPTMnet, phosphoELM; PMID 18931676, 19270156, 19622404, 19686080, 14657031, 16565220]
LOC103692897 activates [this gene product] [HINT, HPRD, Wang; PMID 33961781, 35271311, 10922056]
Cdk2 inhibits [this gene product] [NetworKIN, Wang; PMID 17570479]
Csnk2a1 (Casein kinase II subunit alpha) activates [this gene product] [PhosphoSite, SIGNOR, iPTMnet; PMID 21209074]
Mad2l2 (Mitotic spindle assembly checkpoint protein MAD2B) inhibits [this gene product] [SPIKE, Wang; PMID 17719540]
Prkaa2 acts on [this gene product] [PhosphoSite, SIGNOR, iPTMnet; PMID 22137581]
Prkag2 acts on [this gene product] [SIGNOR; PMID 22137581]
Signalling regulators without a cited paper, each activates [this gene product]: A0A023IKC9, A0A8I5Y0U5, A0A8I5ZNE7, A0A8I5ZZN6, A0A8I6A8J5, A0A8I6ADL0, A6IDU4, A6JUD4, A6JWF9, A6K5A1, A6KDZ6, A6KLT8, Adrm1, Ccnb1, Cdc14b, Chp1, Chp2, Ide, LOC120102456, Pomp, Ppp3ca, Ppp3cb, Ppp3cc, Ppp3r1, Psma1, Psma2, Psma3, Psma4, Psma5, Psma7, Psmb1, Psmb2, Psmb3, Psmb4, Psmb5, Psmb6, Psmb6l1, Psmb7, Psmb8, Psmc1, Psmc3, Psmc4, Psmc5, Psmd10, Psmd11, Psmd12, Psmd13, Psmd2, Psmd4, Psmd6, Psmd7, Psmd8, Psme1, Psme2, Psme3, Psme4, Psmf1, Rad23b, Slc10a2, Ube3a, Ube3c, Ubqln1, Ubxn1, Uchl5 [Wang]
Signalling regulators without a cited paper, each inhibits [this gene product]: A6JFS7, Bub3, Ccne1 [Wang]
A0A0G2JSI8 regulates transcription of [this gene product] [HTRIdb; PMID 20610535]
A6HC66 regulates transcription of [this gene product] [HTRIdb; PMID 19828020]
Foxp3 regulates transcription of [this gene product] [HTRIdb; PMID 20554955]
Binding partners, no direction known: [this gene product] [CancerCellMap, HINT, Lit-BM-17, NetPath; PMID 10500174, 25490258, 26083744, 27120157, 27259151, 27509861, 27522463, 31455778, 32307883, 33789095, 35440621, 37735619, 16648845, 21335556, 22100920]; A6I5C4 [DOMINO, SPIKE; PMID 17474147]; A6JH03 [ELM, HINT, IntAct, LMPID, SPIKE; PMID 16648845, 23288039, 35271311, 17145710]; A6KCY6 [HPRD, SPIKE; PMID 12853486, 16189514]; Abl1 [DOMINO, SPIKE; PMID 17474147]; F7EW79 [HINT, HPRD, InnateDB, Lit-BM-17, SPIKE; PMID 10037602, 9499405, 16713569]; Fyn [DOMINO, SPIKE; PMID 17474147]; Mcph1 [HINT, Lit-BM-17; PMID 22139841]; Mdc1 [BioGRID, HINT; PMID 22942284, 17827148, 19826003]; Nck1 [DOMINO, SPIKE; PMID 17474147]; Nek2l1 [ELM, HINT, IntAct, LMPID, SPIKE; PMID 16648845, 23288039, 35271311, 17145710]; Rb1 [HPRD, Lit-BM-17; PMID 17187060, 7756179]; Skil [CancerCellMap, Cui2007, HPRD, NetPath, SPIKE, Wang; PMID 11691834]; Smad2 [CancerCellMap, Cui2007, HPRD, NetPath, SPIKE, Wang; PMID 11691834]; Smad3 [Cui2007, HPRD, NetPath, SPIKE, Wang; PMID 11691834, 16189514]

Target: A0A8I6AX32
Identifier: A0A8I6AX32